Pyrimidine metabolism - Mycoplasma cottewii
KEGG pathway mcot00240
Organism: Mycoplasma cottewii (Prokaryotes > Bacteria > Mycoplasmatota > Mycoplasma)
Projected from a reference pathway through KEGG orthologs, so not all of it need apply to this organism.
Class: Metabolism > Nucleotide metabolism

## Pyrimidine ribonucleotide biosynthesis, UMP => UDP/UTP,CDP/CTP (module M00052, partly present)
1) UMP <=> UDP. ATP + UMP <=> ADP + UDP (R00158, EC 2.7.4.22). Catalysed by uridylate kinase: pyrH (NX779_01290).
2) UDP <=> UTP. Reaction R00156. No gene is listed for this step.
3) UTP => CTP. ATP + UTP + Ammonia <=> ADP + Orthophosphate + CTP (R00571, EC 6.3.4.2). Catalysed by CTP synthase: NX779_04285. Alternatively: ATP + UTP + L-Glutamine + H2O <=> ADP + Orthophosphate + CTP + L-Glutamate (R00573, EC 6.3.4.2). Catalysed by CTP synthase: NX779_04285.
4) CTP <=> CDP. Reaction R00570. No gene is listed for this step.

## Pyrimidine deoxyribonucleotide biosynthesis, UDP => dTTP (module M00938, partly present)
1) UDP => dUDP. dUDP + Thioredoxin disulfide + H2O <=> Thioredoxin + UDP (R02018, EC 1.17.4.1). Catalysed by ribonucleoside-diphosphate reductase alpha chain: nrdE (NX779_00745); ribonucleoside-diphosphate reductase beta chain: nrdF (NX779_00735).
2) dUDP <=> dUTP. Reaction R02331. No gene is listed for this step.
3) dUTP => dUMP. Reaction R02100. No gene is listed for this step.
4) dUMP => dTMP. dUMP + 5,10-Methylenetetrahydrofolate <=> Dihydrofolate + dTMP (R02101, EC 2.1.1.45). Catalysed by thymidylate synthase: NX779_01985.
5) dTMP => dTDP. ATP + dTMP <=> ADP + dTDP (R02094, EC 2.7.4.9). Catalysed by dTMP kinase: tmk (NX779_04440).
6) dTDP <=> dTTP. Reaction R02093. No gene is listed for this step.

## Further reactions
Uracil => UMP. UMP + Diphosphate <=> Uracil + 5-Phospho-alpha-D-ribose 1-diphosphate (R00966, EC 2.4.2.9). Catalysed by uracil phosphoribosyltransferase: upp (NX779_00620).
Uridine => UMP. ATP + Uridine <=> ADP + UMP (R00964, EC 2.7.1.48). Catalysed by uridine kinase: udk (NX779_01545).
Uridine => UMP. UTP + Uridine <=> UDP + UMP (R00967). Catalysed by uridine kinase: udk.
Uridine => UMP. GTP + Uridine <=> GDP + UMP (R00968, EC 2.7.1.48). Catalysed by uridine kinase: udk.
Uridine => UMP. ITP + Uridine <=> IDP + UMP (R00970). Catalysed by uridine kinase: udk.
Uridine <=> Uracil. Uridine + Orthophosphate <=> Uracil + alpha-D-Ribose 1-phosphate (R01876, EC 2.4.2.2). Catalysed by pyrimidine-nucleoside phosphorylase: NX779_03675, NX779_04100.
Uridine => UMP. dGTP + Uridine <=> dGDP + UMP (R01880). Catalysed by uridine kinase: udk.
Uridine => UMP. dTTP + Uridine <=> dTDP + UMP (R02097). Catalysed by uridine kinase: udk.
Uridine => UMP. dCTP + Uridine <=> dCDP + UMP (R02327). Catalysed by uridine kinase: udk.
Uridine => UMP. dUTP + Uridine <=> dUDP + UMP (R02332). Catalysed by uridine kinase: udk.
dUMP => dUDP. ATP + dUMP <=> ADP + dUDP (R02098, EC 2.7.4.9). Catalysed by dTMP kinase: tmk.
Deoxyuridine => dUMP. ATP + Deoxyuridine <=> ADP + dUMP (R02099, EC 2.7.1.21). Catalysed by thymidine kinase: NX779_04255.
Deoxyuridine <=> Uracil. Deoxyuridine + Orthophosphate <=> Uracil + 2-Deoxy-D-ribose 1-phosphate (R02484, EC 2.4.2.2). Catalysed by pyrimidine-nucleoside phosphorylase: NX779_03675, NX779_04100.
Thymidine => dTMP. ATP + Thymidine <=> ADP + dTMP (R01567, EC 2.7.1.21). Catalysed by thymidine kinase: NX779_04255.
Thymidine <=> Thymine + 2-Deoxy-D-ribose 1-phosphate. Thymidine + Orthophosphate <=> Thymine + 2-Deoxy-D-ribose 1-phosphate (R01570, EC 2.4.2.2). Catalysed by pyrimidine-nucleoside phosphorylase: NX779_03675, NX779_04100.
Cytosine <=> Cytidine. Cytidine + Orthophosphate <=> Cytosine + alpha-D-Ribose 1-phosphate (R02296, EC 2.4.2.2). Catalysed by pyrimidine-nucleoside phosphorylase: NX779_03675, NX779_04100.
Cytidine => CMP. ATP + Cytidine <=> ADP + CMP (R00513, EC 2.7.1.48). Catalysed by uridine kinase: udk.
Cytidine => CMP. UTP + Cytidine <=> UDP + CMP (R00516). Catalysed by uridine kinase: udk.
CMP <=> CDP. ATP + CMP <=> ADP + CDP (R00512, EC 2.7.4.25). Catalysed by CMP/dCMP kinase: cmk (NX779_02230).
CDP => dCDP. dCDP + Thioredoxin disulfide + H2O <=> Thioredoxin + CDP (R02024, EC 1.17.4.1). Catalysed by ribonucleoside-diphosphate reductase alpha chain: nrdE; ribonucleoside-diphosphate reductase beta chain: nrdF.
dCMP => dUMP. dCMP + H2O <=> dUMP + Ammonia (R01663, EC 3.5.4.12). Catalysed by dCMP deaminase: NX779_03340.
Deoxycytidine => dCMP. ATP + Deoxycytidine <=> ADP + dCMP (R01666, EC 2.7.1.74). Catalysed by deoxyadenosine/deoxycytidine kinase: NX779_01960.
dCMP <=> dCDP. ATP + dCMP <=> ADP + dCDP (R01665, EC 2.7.4.25). Catalysed by CMP/dCMP kinase: cmk.
Deoxycytidine => Deoxyuridine. Deoxycytidine + H2O <=> Deoxyuridine + Ammonia (R02485, EC 3.5.4.5). Catalysed by cytidine deaminase: cdd (NX779_03875).
Cytidine => CMP. GTP + Cytidine <=> GDP + CMP (R00517, EC 2.7.1.48). Catalysed by uridine kinase: udk.
Cytidine => CMP. dATP + Cytidine <=> dADP + CMP (R01548). Catalysed by uridine kinase: udk.
Cytidine => Uridine. Cytidine + H2O <=> Uridine + Ammonia (R01878, EC 3.5.4.5). Catalysed by cytidine deaminase: cdd.
Cytidine => CMP. dGTP + Cytidine <=> dGDP + CMP (R02091). Catalysed by uridine kinase: udk.
Cytidine => CMP. dCTP + Cytidine <=> dCDP + CMP (R02371). Catalysed by uridine kinase: udk.
Cytidine => CMP. dUTP + Cytidine <=> dUDP + CMP (R02372). Catalysed by uridine kinase: udk.
2',3'-Cyclic UMP => 3'-UMP. 2',3'-Cyclic UMP + H2O <=> 3'-UMP (R03538, EC 3.1.4.16). Catalysed by 2',3'-cyclic-nucleotide 2'-phosphodiesterase: NX779_03185.
2',3'-Cyclic CMP => 3'-CMP. 2',3'-Cyclic CMP + H2O <=> 3'-CMP (R03929, EC 3.1.4.16). Catalysed by 2',3'-cyclic-nucleotide 2'-phosphodiesterase: NX779_03185.
